Mitochondrial fatty acid beta-oxidation in Capra hircus

Class: Lipid metabolism. Proteins placed by automatic annotation (unreviewed entries).

Member: medium-chain acyl-CoA dehydrogenase (EC 1.3.8.7). Genes: LOC102179380 (A0A452EIK9)
  hexanoyl-CoA + oxidized [electron-transfer flavoprotein] + H(+) = (2E)-hexenoyl-CoA + reduced [electron-transfer flavoprotein] [RHEA:43464]
  oxidized [electron-transfer flavoprotein] + hexadecanoyl-CoA + H(+) = (2E)-hexadecenoyl-CoA + reduced [electron-transfer flavoprotein] [RHEA:43448]
  tetradecanoyl-CoA + oxidized [electron-transfer flavoprotein] + H(+) = (2E)-tetradecenoyl-CoA + reduced [electron-transfer flavoprotein] [RHEA:47316]
  dodecanoyl-CoA + oxidized [electron-transfer flavoprotein] + H(+) = (2E)-dodecenoyl-CoA + reduced [electron-transfer flavoprotein] [RHEA:47296]
  a medium-chain 2,3-saturated fatty acyl-CoA + oxidized [electron-transfer flavoprotein] + H(+) = a medium-chain (2E)-enoyl-CoA + reduced [electron-transfer flavoprotein] [RHEA:14477]
  pentanoyl-CoA + oxidized [electron-transfer flavoprotein] + H(+) = (2E)-pentenoyl-CoA + reduced [electron-transfer flavoprotein] [RHEA:43456]
  decanoyl-CoA + oxidized [electron-transfer flavoprotein] + H(+) = (2E)-decenoyl-CoA + reduced [electron-transfer flavoprotein] [RHEA:48176]
  octanoyl-CoA + oxidized [electron-transfer flavoprotein] + H(+) = (2E)-octenoyl-CoA + reduced [electron-transfer flavoprotein] [RHEA:48180]
Member: long-chain-acyl-CoA dehydrogenase (EC 1.3.8.8). Genes: ACADL (A0A452ECL8)
  hexanoyl-CoA + oxidized [electron-transfer flavoprotein] + H(+) = (2E)-hexenoyl-CoA + reduced [electron-transfer flavoprotein] [RHEA:43464]
  oxidized [electron-transfer flavoprotein] + hexadecanoyl-CoA + H(+) = (2E)-hexadecenoyl-CoA + reduced [electron-transfer flavoprotein] [RHEA:43448]
  tetradecanoyl-CoA + oxidized [electron-transfer flavoprotein] + H(+) = (2E)-tetradecenoyl-CoA + reduced [electron-transfer flavoprotein] [RHEA:47316]
  dodecanoyl-CoA + oxidized [electron-transfer flavoprotein] + H(+) = (2E)-dodecenoyl-CoA + reduced [electron-transfer flavoprotein] [RHEA:47296]
  decanoyl-CoA + oxidized [electron-transfer flavoprotein] + H(+) = (2E)-decenoyl-CoA + reduced [electron-transfer flavoprotein] [RHEA:48176]
  octanoyl-CoA + oxidized [electron-transfer flavoprotein] + H(+) = (2E)-octenoyl-CoA + reduced [electron-transfer flavoprotein] [RHEA:48180]
  eicosanoyl-CoA + oxidized [electron-transfer flavoprotein] + H(+) = (2E)-eicosenoyl-CoA + reduced [electron-transfer flavoprotein] [RHEA:47236]
  oxidized [electron-transfer flavoprotein] + (9Z)-octadecenoyl-CoA + H(+) = (2E,9Z)-octadecadienoyl-CoA + reduced [electron-transfer flavoprotein] [RHEA:47300]
  octadecanoyl-CoA + oxidized [electron-transfer flavoprotein] + H(+) = (2E)-octadecenoyl-CoA + reduced [electron-transfer flavoprotein] [RHEA:47240]
  a long-chain 2,3-saturated fatty acyl-CoA + oxidized [electron-transfer flavoprotein] + H(+) = a long-chain (2E)-enoyl-CoA + reduced [electron-transfer flavoprotein] [RHEA:17721]
  (5Z)-tetradecenoyl-CoA + oxidized [electron-transfer flavoprotein] + H(+) = (2E,5Z)-tetradecadienoyl-CoA + reduced [electron-transfer flavoprotein] [RHEA:47448]
  docosanoyl-CoA + oxidized [electron-transfer flavoprotein] + H(+) = (2E)-docosenoyl-CoA + reduced [electron-transfer flavoprotein] [RHEA:47228]
  tetracosanoyl-CoA + oxidized [electron-transfer flavoprotein] + H(+) = (2E)-tetracosenoyl-CoA + reduced [electron-transfer flavoprotein] [RHEA:47232]
Member: medium-chain acyl-CoA dehydrogenase (EC 1.3.8.7). Genes: LOC102179380 (A0A452EII2)
  hexanoyl-CoA + oxidized [electron-transfer flavoprotein] + H(+) = (2E)-hexenoyl-CoA + reduced [electron-transfer flavoprotein] [RHEA:43464]
  tetradecanoyl-CoA + oxidized [electron-transfer flavoprotein] + H(+) = (2E)-tetradecenoyl-CoA + reduced [electron-transfer flavoprotein] [RHEA:47316]
  oxidized [electron-transfer flavoprotein] + hexadecanoyl-CoA + H(+) = (2E)-hexadecenoyl-CoA + reduced [electron-transfer flavoprotein] [RHEA:43448]
  dodecanoyl-CoA + oxidized [electron-transfer flavoprotein] + H(+) = (2E)-dodecenoyl-CoA + reduced [electron-transfer flavoprotein] [RHEA:47296]
  a medium-chain 2,3-saturated fatty acyl-CoA + oxidized [electron-transfer flavoprotein] + H(+) = a medium-chain (2E)-enoyl-CoA + reduced [electron-transfer flavoprotein] [RHEA:14477]
  pentanoyl-CoA + oxidized [electron-transfer flavoprotein] + H(+) = (2E)-pentenoyl-CoA + reduced [electron-transfer flavoprotein] [RHEA:43456]
  decanoyl-CoA + oxidized [electron-transfer flavoprotein] + H(+) = (2E)-decenoyl-CoA + reduced [electron-transfer flavoprotein] [RHEA:48176]
  octanoyl-CoA + oxidized [electron-transfer flavoprotein] + H(+) = (2E)-octenoyl-CoA + reduced [electron-transfer flavoprotein] [RHEA:48180]
Member: long-chain-acyl-CoA dehydrogenase (EC 1.3.8.8). Genes: ACADL (A0A452ED46)
  hexanoyl-CoA + oxidized [electron-transfer flavoprotein] + H(+) = (2E)-hexenoyl-CoA + reduced [electron-transfer flavoprotein] [RHEA:43464]
  tetradecanoyl-CoA + oxidized [electron-transfer flavoprotein] + H(+) = (2E)-tetradecenoyl-CoA + reduced [electron-transfer flavoprotein] [RHEA:47316]
  oxidized [electron-transfer flavoprotein] + hexadecanoyl-CoA + H(+) = (2E)-hexadecenoyl-CoA + reduced [electron-transfer flavoprotein] [RHEA:43448]
  dodecanoyl-CoA + oxidized [electron-transfer flavoprotein] + H(+) = (2E)-dodecenoyl-CoA + reduced [electron-transfer flavoprotein] [RHEA:47296]
  decanoyl-CoA + oxidized [electron-transfer flavoprotein] + H(+) = (2E)-decenoyl-CoA + reduced [electron-transfer flavoprotein] [RHEA:48176]
  octanoyl-CoA + oxidized [electron-transfer flavoprotein] + H(+) = (2E)-octenoyl-CoA + reduced [electron-transfer flavoprotein] [RHEA:48180]
  a long-chain 2,3-saturated fatty acyl-CoA + oxidized [electron-transfer flavoprotein] + H(+) = a long-chain (2E)-enoyl-CoA + reduced [electron-transfer flavoprotein] [RHEA:17721]
  octadecanoyl-CoA + oxidized [electron-transfer flavoprotein] + H(+) = (2E)-octadecenoyl-CoA + reduced [electron-transfer flavoprotein] [RHEA:47240]
  oxidized [electron-transfer flavoprotein] + (9Z)-octadecenoyl-CoA + H(+) = (2E,9Z)-octadecadienoyl-CoA + reduced [electron-transfer flavoprotein] [RHEA:47300]
  eicosanoyl-CoA + oxidized [electron-transfer flavoprotein] + H(+) = (2E)-eicosenoyl-CoA + reduced [electron-transfer flavoprotein] [RHEA:47236]
  docosanoyl-CoA + oxidized [electron-transfer flavoprotein] + H(+) = (2E)-docosenoyl-CoA + reduced [electron-transfer flavoprotein] [RHEA:47228]
  (5Z)-tetradecenoyl-CoA + oxidized [electron-transfer flavoprotein] + H(+) = (2E,5Z)-tetradecadienoyl-CoA + reduced [electron-transfer flavoprotein] [RHEA:47448]
  tetracosanoyl-CoA + oxidized [electron-transfer flavoprotein] + H(+) = (2E)-tetracosenoyl-CoA + reduced [electron-transfer flavoprotein] [RHEA:47232]
Member: long-chain-acyl-CoA dehydrogenase (EC 1.3.8.8). Genes: ACADL (A0A452ED25)
  hexanoyl-CoA + oxidized [electron-transfer flavoprotein] + H(+) = (2E)-hexenoyl-CoA + reduced [electron-transfer flavoprotein] [RHEA:43464]
  tetradecanoyl-CoA + oxidized [electron-transfer flavoprotein] + H(+) = (2E)-tetradecenoyl-CoA + reduced [electron-transfer flavoprotein] [RHEA:47316]
  oxidized [electron-transfer flavoprotein] + hexadecanoyl-CoA + H(+) = (2E)-hexadecenoyl-CoA + reduced [electron-transfer flavoprotein] [RHEA:43448]
  dodecanoyl-CoA + oxidized [electron-transfer flavoprotein] + H(+) = (2E)-dodecenoyl-CoA + reduced [electron-transfer flavoprotein] [RHEA:47296]
  decanoyl-CoA + oxidized [electron-transfer flavoprotein] + H(+) = (2E)-decenoyl-CoA + reduced [electron-transfer flavoprotein] [RHEA:48176]
  octanoyl-CoA + oxidized [electron-transfer flavoprotein] + H(+) = (2E)-octenoyl-CoA + reduced [electron-transfer flavoprotein] [RHEA:48180]
  octadecanoyl-CoA + oxidized [electron-transfer flavoprotein] + H(+) = (2E)-octadecenoyl-CoA + reduced [electron-transfer flavoprotein] [RHEA:47240]
  a long-chain 2,3-saturated fatty acyl-CoA + oxidized [electron-transfer flavoprotein] + H(+) = a long-chain (2E)-enoyl-CoA + reduced [electron-transfer flavoprotein] [RHEA:17721]
  oxidized [electron-transfer flavoprotein] + (9Z)-octadecenoyl-CoA + H(+) = (2E,9Z)-octadecadienoyl-CoA + reduced [electron-transfer flavoprotein] [RHEA:47300]
  eicosanoyl-CoA + oxidized [electron-transfer flavoprotein] + H(+) = (2E)-eicosenoyl-CoA + reduced [electron-transfer flavoprotein] [RHEA:47236]
  docosanoyl-CoA + oxidized [electron-transfer flavoprotein] + H(+) = (2E)-docosenoyl-CoA + reduced [electron-transfer flavoprotein] [RHEA:47228]
  (5Z)-tetradecenoyl-CoA + oxidized [electron-transfer flavoprotein] + H(+) = (2E,5Z)-tetradecadienoyl-CoA + reduced [electron-transfer flavoprotein] [RHEA:47448]
  tetracosanoyl-CoA + oxidized [electron-transfer flavoprotein] + H(+) = (2E)-tetracosenoyl-CoA + reduced [electron-transfer flavoprotein] [RHEA:47232]
